Peptidoglycan biosynthesis - Xenorhabdus bovienii CS03
KEGG pathway xbv00550
Organism: Xenorhabdus bovienii CS03 (Prokaryotes > Bacteria > Enterobacteria > Xenorhabdus)
Genes are placed on KEGG's reference pathway by orthology. The organism may not use every step.
Class: Metabolism > Glycan biosynthesis and metabolism

Peptidoglycan is a macromolecule made of long aminosugar strands cross-linked by short peptides. It forms the cell wall in bacteria surrounding the cytoplasmic membrane. The glycan strands are typically comprised of repeating N-acetylglucosamine (GlcNAc) and N-acetylmuramic acid (MurNAc) disaccharides. Each MurNAc is linked to a peptide of three to five amino acid residues. Disaccharide subunits are first assembled on the cytoplasmic side of the bacterial membrane on a polyisoprenoid anchor (lipid I and II). Polymerization of disaccharide subunits by transglycosylases and cross-linking of glycan strands by transpeptidases occur on the other side of the membrane. Bacterial cell wall biosynthesis inhibitors form a major class of antibiotics.

[Reactions]
* UDP-N-acetyl-alpha-D-glucosamine => UDP-N-acetyl-3-(1-carboxyvinyl)-D-glucosamine. Phosphoenolpyruvate + UDP-N-acetyl-alpha-D-glucosamine <=> UDP-N-acetyl-3-(1-carboxyvinyl)-D-glucosamine + Orthophosphate (R00660, EC 2.5.1.7). Catalysed by UDP-N-acetylglucosamine 1-carboxyvinyltransferase: murA (XBW1_0574), XBW1_3297.
* UDP-N-acetyl-3-(1-carboxyvinyl)-D-glucosamine => UDP-N-acetylmuramate. UDP-N-acetylmuramate + NAD+ <=> UDP-N-acetyl-3-(1-carboxyvinyl)-D-glucosamine + NADH + H+ (R03191, EC 1.3.1.98). Catalysed by UDP-N-acetylmuramate dehydrogenase: murB (XBW1_4606).
* UDP-N-acetylmuramate => UDP-N-acetylmuramoyl-L-alanine. ATP + UDP-N-acetylmuramate + L-Alanine <=> ADP + Orthophosphate + UDP-N-acetylmuramoyl-L-alanine (R03193, EC 6.3.2.8). Catalysed by UDP-N-acetylmuramate--alanine ligase: murC (XBW1_3910).
* UDP-N-acetylmuramoyl-L-alanine => UDP-N-acetylmuramoyl-L-alanyl-D-glutamate. ATP + UDP-N-acetylmuramoyl-L-alanine + D-Glutamate <=> ADP + Orthophosphate + UDP-N-acetylmuramoyl-L-alanyl-D-glutamate (R02783, EC 6.3.2.9). Catalysed by UDP-N-acetylmuramoylalanine--D-glutamate ligase: murD (XBW1_3913).
* UDP-N-acetylmuramoyl-L-alanyl-gamma-D-glutamyl-L-lysine + D-Alanyl-D-alanine => UDPMurNAc(oyl-L-Ala-D-gamma-Glu-L-Lys-D-Ala-D-Ala). ATP + UDP-N-acetylmuramoyl-L-alanyl-gamma-D-glutamyl-L-lysine + D-Alanyl-D-alanine <=> ADP + Orthophosphate + UDPMurNAc(oyl-L-Ala-D-gamma-Glu-L-Lys-D-Ala-D-Ala) (R04573, EC 6.3.2.10). Catalysed by UDP-N-acetylmuramoyl-tripeptide--D-alanyl-D-alanine ligase: murF (XBW1_3915).
* UDPMurNAc(oyl-L-Ala-D-gamma-Glu-L-Lys-D-Ala-D-Ala) + di-trans,poly-cis-Undecaprenyl phosphate => MurAc(oyl-L-Ala-D-gamma-Glu-L-Lys-D-Ala-D-Ala)-diphospho-undecaprenol. UDPMurNAc(oyl-L-Ala-D-gamma-Glu-L-Lys-D-Ala-D-Ala) + di-trans,poly-cis-Undecaprenyl phosphate <=> UMP + MurAc(oyl-L-Ala-D-gamma-Glu-L-Lys-D-Ala-D-Ala)-diphospho-undecaprenol (R05629, EC 2.7.8.13). Catalysed by phospho-N-acetylmuramoyl-pentapeptide-transferase: mraY (XBW1_3914).
* MurAc(oyl-L-Ala-D-gamma-Glu-L-Lys-D-Ala-D-Ala)-diphospho-undecaprenol => Undecaprenyl-diphospho-N-acetylmuramoyl-(N-acetylglucosamine)-L-alanyl-gamma-D-glutamyl-L-lysyl-D-alanyl-D-alanine. MurAc(oyl-L-Ala-D-gamma-Glu-L-Lys-D-Ala-D-Ala)-diphospho-undecaprenol + UDP-N-acetyl-alpha-D-glucosamine <=> Undecaprenyl-diphospho-N-acetylmuramoyl-(N-acetylglucosamine)-L-alanyl-gamma-D-glutamyl-L-lysyl-D-alanyl-D-alanine + UDP (R05662, EC 2.4.1.227). Catalysed by UDP-N-acetylglucosamine--N-acetylmuramyl-(pentapeptide) pyrophosphoryl-undecaprenol N-acetylglucosamine transferase: murG (XBW1_3911).
* UDP-N-acetylmuramoyl-L-alanyl-D-glutamate => UDP-N-acetylmuramoyl-L-alanyl-gamma-D-glutamyl-meso-2,6-diaminopimelate. ATP + UDP-N-acetylmuramoyl-L-alanyl-D-glutamate + meso-2,6-Diaminoheptanedioate <=> ADP + Orthophosphate + UDP-N-acetylmuramoyl-L-alanyl-gamma-D-glutamyl-meso-2,6-diaminopimelate (R02788, EC 6.3.2.13). Catalysed by UDP-N-acetylmuramoyl-L-alanyl-D-glutamate--2,6-diaminopimelate ligase: murE (XBW1_3916).
* UDP-N-acetylmuramoyl-L-alanyl-gamma-D-glutamyl-meso-2,6-diaminopimelate + D-Alanyl-D-alanine => UDP-N-acetylmuramoyl-L-alanyl-D-glutamyl-6-carboxy-L-lysyl-D-alanyl-D-alanine. ATP + UDP-N-acetylmuramoyl-L-alanyl-gamma-D-glutamyl-meso-2,6-diaminopimelate + D-Alanyl-D-alanine <=> ADP + Orthophosphate + UDP-N-acetylmuramoyl-L-alanyl-D-glutamyl-6-carboxy-L-lysyl-D-alanyl-D-alanine (R04617, EC 6.3.2.10). Catalysed by UDP-N-acetylmuramoyl-tripeptide--D-alanyl-D-alanine ligase: murF.
* UDP-N-acetylmuramoyl-L-alanyl-D-glutamyl-6-carboxy-L-lysyl-D-alanyl-D-alanine + di-trans,poly-cis-Undecaprenyl phosphate => Undecaprenyl-diphospho-N-acetylmuramoyl-L-alanyl-D-glutamyl-meso-2,6-diaminopimeloyl-D-alanyl-D-alanine. UDP-N-acetylmuramoyl-L-alanyl-D-glutamyl-6-carboxy-L-lysyl-D-alanyl-D-alanine + di-trans,poly-cis-Undecaprenyl phosphate <=> UMP + Undecaprenyl-diphospho-N-acetylmuramoyl-L-alanyl-D-glutamyl-meso-2,6-diaminopimeloyl-D-alanyl-D-alanine (R05630, EC 2.7.8.13). Catalysed by phospho-N-acetylmuramoyl-pentapeptide-transferase: mraY.
* Undecaprenyl-diphospho-N-acetylmuramoyl-L-alanyl-D-glutamyl-meso-2,6-diaminopimeloyl-D-alanyl-D-alanine => Undecaprenyl-diphospho-N-acetylmuramoyl-(N-acetylglucosamine)-L-alanyl-D-glutamyl-meso-2,6-diaminopimeloyl-D-alanyl-D-alanine. Undecaprenyl-diphospho-N-acetylmuramoyl-L-alanyl-D-glutamyl-meso-2,6-diaminopimeloyl-D-alanyl-D-alanine + UDP-N-acetyl-alpha-D-glucosamine <=> Undecaprenyl-diphospho-N-acetylmuramoyl-(N-acetylglucosamine)-L-alanyl-D-glutamyl-meso-2,6-diaminopimeloyl-D-alanyl-D-alanine + UDP (R05032, EC 2.4.1.227). Catalysed by UDP-N-acetylglucosamine--N-acetylmuramyl-(pentapeptide) pyrophosphoryl-undecaprenol N-acetylglucosamine transferase: murG.
* UDP-N-acetyl-3-(1-carboxyvinyl)-D-glucosamine => UDP-N-acetylmuramate. UDP-N-acetylmuramate + NADP+ <=> UDP-N-acetyl-3-(1-carboxyvinyl)-D-glucosamine + NADPH + H+ (R03192, EC 1.3.1.98). Catalysed by UDP-N-acetylmuramate dehydrogenase: murB.
* D-Alanine <=> D-Alanyl-D-alanine. ATP + 2 D-Alanine <=> ADP + Orthophosphate + D-Alanyl-D-alanine (R01150, EC 6.3.2.4). Catalysed by D-alanine-D-alanine ligase: XBW1_0151, ddl (XBW1_3909).
* trans,trans-Farnesyl diphosphate => di-trans,poly-cis-Undecaprenyl diphosphate. trans,trans-Farnesyl diphosphate + 8 Isopentenyl diphosphate <=> di-trans,poly-cis-Undecaprenyl diphosphate + 8 Diphosphate (R06447, EC 2.5.1.31). Catalysed by undecaprenyl diphosphate synthase: uppS (XBW1_4167).
* di-trans,poly-cis-Undecaprenyl diphosphate => di-trans,poly-cis-Undecaprenyl phosphate. di-trans,poly-cis-Undecaprenyl diphosphate + H2O <=> di-trans,poly-cis-Undecaprenyl phosphate + Orthophosphate (R05627, EC 3.6.1.27). Catalysed by undecaprenyl-diphosphatase: ybjG (XBW1_3365).

[Other genes on the map]
* mtgA (XBW1_0590): Monofunctional biosynthetic peptidoglycan transglycosylase [K03814; EC 2.4.99.28]
* mrcA (XBW1_0066): Penicillin-binding protein 1A [Includes: Penicillin-insensitive transglycosylase; Penicillin-sensitive transpeptidase] [K05366; EC 2.4.99.28, 3.4.16.4]
* mrcB (XBW1_3981): Penicillin-binding protein 1B [Includes: Penicillin-insensitive transglycosylase; Penicillin-sensitive transpeptidase] [K05365; EC 2.4.99.28, 3.4.16.4]
* pbpC (XBW1_1786): Penicillin-binding protein 1C [Includes: Penicillin-insensitive transglycosylase; Transpeptidase-like module] [K05367; EC 2.4.99.28]
* ftsW (XBW1_3912): Cell division protein ftsW [K03588; EC 2.4.99.28]
* mrdB (XBW1_3579): Rod shape-determining protein rodA [K05837; EC 2.4.99.28]
* mrdA (XBW1_3578): Penicillin-binding protein 2 [K05515; EC 3.4.16.4]
* ftsI (XBW1_3917): Peptidoglycan synthase ftsI [K03587; EC 3.4.16.4]
* dacC (XBW1_3367): D-alanyl-D-alanine carboxypeptidase dacC [K07258; EC 3.4.16.4]
* dacA (XBW1_3582): D-alanyl-D-alanine carboxypeptidase dacA [K07258; EC 3.4.16.4]
* dacB (XBW1_4425): D-alanyl-D-alanine carboxypeptidase dacB [K07259; EC 3.4.16.4, 3.4.21.-]

[Compounds on the reference map, across all species]
UDP-N-acetyl-alpha-D-glucosamine; D-Alanine; trans,trans-Farnesyl diphosphate; UDP-N-acetylmuramoyl-L-alanyl-D-glutamate; D-Alanyl-D-alanine; UDP-N-acetylmuramate; UDP-N-acetylmuramoyl-L-alanine; di-trans,poly-cis-Undecaprenyl diphosphate; UDP-N-acetyl-3-(1-carboxyvinyl)-D-glucosamine; UDPMurNAc(oyl-L-Ala-D-gamma-Glu-L-Lys-D-Ala-D-Ala); MurAc(oyl-L-Ala-D-gamma-Glu-L-Lys-D-Ala-D-Ala)-diphospho-undecaprenol; UDP-N-acetylmuramoyl-L-alanyl-gamma-D-glutamyl-meso-2,6-diaminopimelate; UDP-N-acetylmuramoyl-L-alanyl-D-glutamyl-6-carboxy-L-lysyl-D-alanyl-D-alanine; UDP-N-acetylmuramoyl-L-alanyl-gamma-D-glutamyl-L-lysine; Undecaprenyl-diphospho-N-acetylmuramoyl-(N-acetylglucosamine)-L-alanyl-gamma-D-glutamyl-L-lysyl-D-alanyl-D-alanine; Undecaprenyl-diphospho-N-acetylmuramoyl-(N-acetylglucosamine)-L-alanyl-D-isoglutaminyl-L-lysyl-D-alanyl-D-alanine; Undecaprenyl-diphospho-N-acetylmuramoyl-(N-acetylglucosamine)-L-alanyl-D-isoglutaminyl-L-lysyl-(glycyl)5-D-alanyl-D-alanine; Crosslinked peptidoglycan; Undecaprenyl-diphospho-N-acetylmuramoyl-L-alanyl-D-glutamyl-meso-2,6-diaminopimeloyl-D-alanyl-D-alanine; Undecaprenyl-diphospho-N-acetylmuramoyl-(N-acetylglucosamine)-L-alanyl-D-glutamyl-meso-2,6-diaminopimeloyl-D-alanyl-D-alanine; Undecaprenyl-diphospho-N-acetylmuramoyl-(N-acetylglucosamine)-L-alanyl-D-isoglutaminyl-L-lysyl-(glycyl)-D-alanyl-D-alanine; Undecaprenyl-diphospho-N-acetylmuramoyl-(N-acetylglucosamine)-L-alanyl-D-isoglutaminyl-L-lysyl-(glycyl)3-D-alanyl-D-alanine; Undecaprenyl-diphospho-N-acetylmuramoyl-(N-acetylglucosamine)-L-alanyl-gamma-D-glutamyl-L-lysyl-(L-alanyl-L-alanyl)-D-alanyl-D-alanine; Undecaprenyl-diphospho-N-acetylmuramoyl-(N-acetylglucosamine)-L-alanyl-gamma-D-glutamyl-L-lysyl-(L-alanyl)-D-alanyl-D-alanine; di-trans,poly-cis-Undecaprenyl phosphate; di-trans,poly-cis-Undecaprenol; UDP-N-acetyl-alpha-D-muramoyl-L-alanyl-L-glutamate

[Related pathways]
* D-Amino acid metabolism; Amino sugar and nucleotide sugar metabolism; Terpenoid backbone biosynthesis
